Organism: Synchytrium microbalum. Proteins placed by automatic annotation (unreviewed entries).

Sub-pathway: thiamine diphosphate from thiamine
Step 1 of 1: thiamine diphosphokinase (EC 2.7.6.2). Genes: THI80 (SmJEL517_g03169, A0A507C3P1)
  thiamine + ATP = thiamine diphosphate + AMP + H(+) [RHEA:11576]

Sub-pathway: thiamine phosphate from 4-amino-2-methyl-5-diphosphomethylpyrimidine and 4-methyl-5-(2-phosphoethyl)-thiazole
Step 1 of 1: thiamine phosphate synthase (EC 2.5.1.3); hydroxyethylthiazole kinase (EC 2.7.1.50). Genes: SmJEL517_g04578 (A0A507BZI5)
  2-(2-carboxy-4-methylthiazol-5-yl)ethyl phosphate + 4-amino-2-methyl-5-(diphosphooxymethyl)pyrimidine + 2 H(+) = thiamine phosphate + CO2 + diphosphate [RHEA:47848]
  2-[(2R,5Z)-2-carboxy-4-methylthiazol-5(2H)-ylidene]ethyl phosphate + 4-amino-2-methyl-5-(diphosphooxymethyl)pyrimidine + 2 H(+) = thiamine phosphate + CO2 + diphosphate [RHEA:47844]
  4-methyl-5-(2-phosphooxyethyl)-thiazole + 4-amino-2-methyl-5-(diphosphooxymethyl)pyrimidine + H(+) = thiamine phosphate + diphosphate [RHEA:22328]
  5-(2-hydroxyethyl)-4-methylthiazole + ATP = 4-methyl-5-(2-phosphooxyethyl)-thiazole + ADP + H(+) [RHEA:24212]

Pathway: thiamine diphosphate biosynthesis (cofactor biosynthesis) in Synchytrium microbalum.
